S-adenosyl-L-methionine biosynthesis in Illadopsis cleaveri

Class: Amino-acid biosynthesis. Proteins placed by automatic annotation (unreviewed entries).

Sub-pathway: S-adenosyl-L-methionine from L-methionine
Step 1 of 1: methionine adenosyltransferase (EC 2.5.1.6). Genes: Mat2a_0 (ILLCLE_R07566, A0A7L1C4I3), Mat1a (ILLCLE_R05410, A0A7L1C7E1)
  L-methionine + ATP + H2O = S-adenosyl-L-methionine + phosphate + diphosphate [RHEA:21080]

Not placed at a step:
Other members. Genes: Mat2b (ILLCLE_R11539, A0A7L1BYD6)
